Trehalose biosynthesis in Prosthecobacter debontii

Class: Glycan biosynthesis. Proteins placed by automatic annotation (unreviewed entries).

Other members. Genes: SAMN02745166_03284 (A0A1T4YGW0)
